Alternate Carbon Metabolism in Anaerococcus provencensis 9402080
Subsystem of EMBL GEMs Anaerococcus provencensis 9402080, a genome-scale metabolic model of Anaerococcus provencensis 9402080. It holds 75 reactions and 57 genes.
The model file names no subsystems; reactions are grouped by the subsystem or pathway that their identifiers have in BiGG, VMH, KEGG or MetaCyc, so a group may be only a fragment of its pathway.

1. 5-dehydro-D-gluconate reductase (5DGLCNR), EC 1.1.1.69
   5-Dehydro-D-gluconate + H+ + Nicotinamide adenine dinucleotide phosphate - reduced ⇌ D-Gluconate + Nicotinamide adenine dinucleotide phosphate  (cytosol)
   Genes: WP_044565723.1

2. Alpha-amylase (AAMYL)
   1,4-alpha-D-glucan → Maltohexaose  (cytosol)
   Genes: WP_044565333.1

3. Amylomaltase (maltohexaose) (AMALT4), EC 2.4.1.25
   Maltose + Maltohexaose → D-Glucose + Maltoheptaose  (cytosol)
   Genes: WP_044567386.1

4. Xylose isomerase (XYLI2), EC 5.3.1.5
   D-Glucose ⇌ D-Fructose  (cytosol)
   Genes: WP_044565217.1

5. Hexokinase (D-fructose:ATP) (HEX7), EC 2.7.1.4
   ATP + D-Fructose → ADP + D-Fructose 6-phosphate + H+  (cytosol)
   Genes: WP_044565867.1

6. Mannose-6-phosphate isomerase (MAN6PI), EC 5.3.1.8
   D-Mannose 6-phosphate ⇌ D-Fructose 6-phosphate  (cytosol)
   Genes: WP_044565854.1

7. Maltodextrin glucosidase (maltoheptaose) (MLTG5), EC 3.2.1.20
   H2O + Maltoheptaose → D-Glucose + Maltohexaose  (cytosol)
   Genes: WP_044567329.1 or WP_044567766.1

8. Maltodextrin glucosidase (maltohexaose) (MLTG4), EC 3.2.1.20
   H2O + Maltohexaose → D-Glucose + Maltopentaose  (cytosol)
   Genes: WP_044567329.1 or WP_044567766.1

9. Amylomaltase (maltopentaose) (AMALT3), EC 2.4.1.25
   Maltose + Maltopentaose → D-Glucose + Maltohexaose  (cytosol)
   Genes: WP_044567386.1

10. Maltodextrin glucosidase (maltopentaose) (MLTG3), EC 3.2.1.74
   H2O + Maltopentaose → D-Glucose + Maltotetraose  (cytosol)
   Genes: WP_044567329.1 or WP_044567766.1

11. Amylomaltase (maltotetraose) (AMALT2), EC 2.4.1.25
   Maltose + Maltotetraose → D-Glucose + Maltopentaose  (cytosol)
   Genes: WP_044567386.1

12. Maltodextrin glucosidase (maltotetraose) (MLTG2)
   H2O + Maltotetraose → D-Glucose + Maltotriose  (cytosol)
   Genes: WP_044567329.1 or WP_044567766.1

13. Amylomaltase (maltotriose) (AMALT1), EC 2.4.1.25
   Maltose + Maltotriose → D-Glucose + Maltotetraose  (cytosol)
   Genes: WP_044567386.1

14. Maltodextrin glucosidase (maltotriose) (MLTG1), EC 3.2.1.20
   H2O + Maltotriose → D-Glucose + Maltose  (cytosol)
   Genes: WP_044567329.1 or WP_044567766.1

15. Acetyl-CoA:acetoacetyl-CoA transferase (ACACCT), EC 2.8.3.8
   Acetoacetate + Acetyl-CoA → Acetoacetyl-CoA + Acetate  (cytosol)
   Genes: WP_044567652.1 and WP_094777106.1

16. N-acetylmuramate 6-phosphate hydrolase (ACM6PH), EC 4.2.1.126
   N-acetylmuramate 6-phosphate + H2O → N-Acetyl-D-glucosamine 6-phosphate + D-Lactate  (cytosol)
   Genes: WP_044565329.1

17. N-acetylglucosamine-6-phosphate deacetylase (AGDC), EC 3.5.1.25
   N-Acetyl-D-glucosamine 6-phosphate + H2O → Acetate + D-Glucosamine 6-phosphate  (cytosol)
   Genes: WP_044565210.1

18. Glucosamine-6-phosphate deaminase (G6PDA), EC 3.5.99.6
   D-Glucosamine 6-phosphate + H2O → D-Fructose 6-phosphate + Ammonium  (cytosol)
   Genes: WP_044565139.1

19. N-acetylmannosamine 6-phosphate epimerase (AMANAPEr), EC 5.1.3.9
   N-Acetyl-D-mannosamine 6-phosphate ⇌ N-Acetyl-D-glucosamine 6-phosphate  (cytosol)
   Genes: WP_044567109.1

20. N-Acetylneuraminate lyase (ACNML), EC 4.1.3.3
   N-Acetylneuraminate → N-Acetyl-D-mannosamine + Pyruvate  (cytosol)
   Genes: WP_044567111.1

21. N-acetyl-D-mannosamine kinase (AMANK), EC 2.7.1.60
   N-Acetyl-D-mannosamine + ATP → N-Acetyl-D-mannosamine 6-phosphate + ADP + H+  (cytosol)
   Genes: WP_044566392.1

22. Adenosine hydrolase (ADNUC), EC 3.2.2.8
   Adenosine + H2O → Adenine + D-Ribose  (cytosol)
   Genes: WP_044565168.1 or WP_044565810.1

23. Ribokinase (RBK), EC 2.7.1.15
   ATP + D-Ribose → ADP + H+ + Alpha-D-Ribose 5-phosphate  (cytosol)
   Genes: WP_044565809.1

24. Alcohol dehydrogenase (butanol) (ALCD4), EC 1.1.1, 1.1.1.-
   Nicotinamide adenine dinucleotide + Butanol ⇌ Butanal + H+ + Nicotinamide adenine dinucleotide - reduced  (cytosol)

25. Allantoate amidohydrolase (ALLTAMH), EC 3.5.3.9
   Allantoate + 2 H+ + 2 H2O → CO2 + 2 Ammonium + (-)-Ureidoglycolate  (cytosol)

26. L-fucose isomerase (ARABDI), EC 5.3.1.3
   D Arabinose ⇌ D-Ribulose  (cytosol)
   Genes: WP_044566210.1

27. L-arabinose isomerase (ARAI), EC 5.3.1.4
   L-Arabinose ⇌ L-Ribulose  (cytosol)

28. L-ribulokinase (L-ribulose) (RBK_L1), EC 2.7.1.16
   ATP + L-Ribulose → ADP + H+ + L-Ribulose 5-phosphate  (cytosol)

29. L-ribulose-phosphate 4-epimerase (RBP4E), EC 5.1.3.4
   L-Ribulose 5-phosphate ⇌ D-Xylulose 5-phosphate  (cytosol)
   Genes: WP_044566706.1

30. Arginine deiminase (ARGDr), EC 3.5.3.6
   L-Arginine + H2O → L-Citrulline + Ammonium  (cytosol)
   Genes: WP_044565926.1

31. Acetyl-CoA:butyrate-CoA transferase (BUTCT), EC 2.8.3.8
   Acetyl-CoA + Butyrate (n-C4:0) → Acetate + Butanoyl-CoA  (cytosol)
   Genes: WP_044567652.1 and WP_094777106.1

32. Cytidine hydrolase (CYTDH), EC 3.2.2.8
   Cytidine + H2O → Cytosine + D-Ribose  (cytosol)
   Genes: WP_044565168.1 or WP_044565810.1

33. Deoxyribokinase (DRBK), EC 2.7.1.15
   ATP + Deoxyribose → 2-Deoxy-D-ribose 5-phosphate + ADP + H+  (cytosol)
   Genes: WP_044565809.1

34. Deoxyribose-phosphate aldolase (DRPA), EC 4.1.2.4
   2-Deoxy-D-ribose 5-phosphate → Acetaldehyde + Glyceraldehyde 3-phosphate  (cytosol)
   Genes: WP_044565332.1

35. Aldehyde dehydrogenase (acetaldehyde, NAD) (ALDD2x), EC 1.2.1.5
   Acetaldehyde + H2O + Nicotinamide adenine dinucleotide → Acetate + 2 H+ + Nicotinamide adenine dinucleotide - reduced  (cytosol)
   Genes: WP_044567481.1

36. Tagatose-bisphosphate aldolase (TGBPA), EC 4.1.2.40
   D-Tagatose 1,6-biphosphate ⇌ Dihydroxyacetone phosphate + Glyceraldehyde 3-phosphate  (cytosol)
   Genes: WP_044565211.1

37. Glycerol-3-phosphate dehydrogenase (NADP) (G3PD2), EC 1.1.1.94
   Glycerol 3-phosphate + Nicotinamide adenine dinucleotide phosphate ⇌ Dihydroxyacetone phosphate + H+ + Nicotinamide adenine dinucleotide phosphate - reduced  (cytosol)
   Genes: WP_044566240.1

38. Beta-fructofuranosidase (FFSD), EC 3.2.1.26
   H2O + Sucrose 6-phosphate → D-Fructose + D-Glucose 6-phosphate  (cytosol)
   Genes: WP_044566288.1

39. Phosphoglucomutase (PGMT), EC 5.4.2.5
   D-Glucose 1-phosphate ⇌ D-Glucose 6-phosphate  (cytosol)
   Genes: WP_044565357.1 or WP_044565800.1 or WP_044566327.1

40. Alpha,alpha-trehalose-phosphate synthase (UDP-forming) (TRE6PS), EC 2.4.1.15
   D-Glucose 6-phosphate + UDPglucose → H+ + Alpha,alpha'-Trehalose 6-phosphate + UDP  (cytosol)

41. Trehalose-6-phosphate hydrolase (TRE6PH), EC 3.2.1.93
   H2O + Alpha,alpha'-Trehalose 6-phosphate → D-Glucose 6-phosphate + D-Glucose  (cytosol)
   Genes: WP_044567753.1

42. Fructose-1-phosphate kinase (FRUK), EC 2.7.1.56
   ATP + D-Fructose 1-phosphate → ADP + D-Fructose 1,6-bisphosphate + H+  (cytosol)
   Genes: WP_044566275.1 or WP_044567675.1

43. Galactarate dehydratase (GALCTD), EC 4.2.1.42
   D-Galactarate → 5-Dehydro-4-deoxy-D-glucarate + H2O  (cytosol)
   Genes: WP_044565056.1

44. 5-dehydro-4-deoxyglucarate aldolase (GLCRAL), EC 4.1.2.20
   5-Dehydro-4-deoxy-D-glucarate → 2-Hydroxy-3-oxopropanoate + Pyruvate  (cytosol)

45. Tartronate semialdehyde reductase (TRSARr), EC 1.1.1.60
   2-Hydroxy-3-oxopropanoate + H+ + Nicotinamide adenine dinucleotide - reduced ⇌ (R)-Glycerate + Nicotinamide adenine dinucleotide  (cytosol)
   Genes: WP_044565057.1

46. Aldose-1-epimerase (GALM2pp), EC 5.1.3.3
   Beta D-Galactose → D-Galactose  (periplasm)
   Genes: WP_049944419.1

47. A-galactosidase (melibiose) (GALS3), EC 3.2.1.22
   H2O + Melibiose → D-Galactose + D-Glucose  (cytosol)
   Genes: WP_044567329.1

48. Galactokinase (GALKr), EC 2.7.1.6
   ATP + D-Galactose ⇌ ADP + Alpha-D-Galactose 1-phosphate + H+  (cytosol)

49. Glucarate dehydratase (GLCRD), EC 4.2.1.40
   D-Glucarate → 5-Dehydro-4-deoxy-D-glucarate + H2O  (cytosol)
   Genes: WP_044565058.1

50. Glycerol kinase (GLYK), EC 2.7.1.30
   ATP + Glycerol → ADP + Glycerol 3-phosphate + H+  (cytosol)
   Genes: WP_044566766.1

51. Glucuronate isomerase (D-glucuronate) (GUI1), EC 5.3.1.12
   D-Glucuronate ⇌ D-Fructuronate  (cytosol)
   Genes: WP_044565782.1

52. Mannonate oxidoreductase (MANAO), EC 1.1.1.57
   D-Mannonate + Nicotinamide adenine dinucleotide ⇌ D-Fructuronate + H+ + Nicotinamide adenine dinucleotide - reduced  (cytosol)
   Genes: WP_044565786.1

53. Glucuronate isomerase (D-galacturonate) (GUI2), EC 5.3.1.12
   D-Galacturonate ⇌ D-Tagaturonate  (cytosol)
   Genes: WP_044565782.1

54. Hydroxypyruvate reductase (NADH) (HPYRRx), EC 1.1.1.81
   H+ + Hydroxypyruvate + Nicotinamide adenine dinucleotide - reduced → (R)-Glycerate + Nicotinamide adenine dinucleotide  (cytosol)
   Genes: WP_044565955.1

55. Acetyl-CoA:hexanoate-CoA transferase (HXCT), EC 2.8.3.8
   Acetyl-CoA + Hexanoate (n-C6:0) → Acetate + Hexanoyl-CoA (n-C6:0CoA)  (cytosol)
   Genes: WP_044567652.1 and WP_094777106.1

56. Ketoinositol reductase (INOSR)
   Myo-Inositol + Nicotinamide adenine dinucleotide phosphate ⇌ H+ + Nicotinamide adenine dinucleotide phosphate - reduced + 2-Inosose  (cytosol)
   Genes: WP_084593752.1

57. B-galactosidase (LACZ), EC 3.2.1.23
   H2O + Lactose → D-Galactose + D-Glucose  (cytosol)
   Genes: WP_049944445.1

58. Lacaldehyde reductase (S-propane-1,2-diol forming) (LCARS), EC 1.1.1.77
   H+ + L-Lactaldehyde + Nicotinamide adenine dinucleotide - reduced ⇌ (S)-Propane-1,2-diol + Nicotinamide adenine dinucleotide  (cytosol)
   Genes: WP_044567481.1

59. Methylmalonyl-CoA decarboxylase (MMCD), EC 4.1.1.9
   H+ + (S)-Methylmalonyl-CoA → CO2 + Propanoyl-CoA  (cytosol)

60. Pyruvate synthase (POR3b)
   2-Oxobutanoate + Coenzyme A + Ferredoxin (oxidized form 4:2) ⇌ CO2 + H+ + Propanoyl-CoA + Ferredoxin (reduced form 4:2)  (cytosol)

61. 3-methyl-2-oxopentanoate dehydrogenase (ferredoxin) (VOR3b)
   (S)-3-Methyl-2-oxopentanoate + Coenzyme A + Ferredoxin (oxidized form 4:2) ⇌ CO2 + H+ + 2-Methylbutanoyl-CoA + Ferredoxin (reduced form 4:2)  (cytosol)

62. Propanoyl-CoA: succinate CoA-transferase (PPCSCT), EC 2.8.3.1
   Propanoyl-CoA + Succinate → Propionate (n-C3:0) + Succinyl-CoA  (cytosol)
   Genes: WP_044565616.1

63. Acetate-CoA ligase (ADP-forming) (ACCOAL), EC 6.2.1.13
   ATP + Coenzyme A + Propionate (n-C3:0) → ADP + Phosphate + Propanoyl-CoA  (cytosol)

64. Phosphate acetyltransferase (PTA2), EC 2.3.1.8
   Phosphate + Propanoyl-CoA → Coenzyme A + Propanoyl phosphate  (cytosol)
   Genes: WP_044565046.1

65. Propionate kinase (PPAKr), EC 2.7.2.15
   ADP + Propanoyl phosphate ⇌ ATP + Propionate (n-C3:0)  (cytosol)
   Genes: WP_044565508.1

66. D-mannonate hydrolyase (MNNH), EC 4.2.1.8
   D-Mannonate → 2-Dehydro-3-deoxy-D-gluconate + H2O  (cytosol)
   Genes: WP_044565785.1

67. 2-dehydro-3-deoxygluconokinase (DDGLK), EC 2.7.1.45
   2-Dehydro-3-deoxy-D-gluconate + ATP → 2-Dehydro-3-deoxy-D-gluconate 6-phosphate + ADP + H+  (cytosol)
   Genes: WP_044565780.1

68. Phosphofructokinase (PFK_2), EC 2.7.1.56
   ATP + D-Tagatose 6-phosphate → ADP + H+ + D-Tagatose 1,6-biphosphate  (cytosol)
   Genes: WP_044565244.1 or WP_044565398.1 or WP_044565534.1

69. Phosphoglycolate phosphatase (PGLYCP), EC 3.1.3.18
   2-Phosphoglycolate + H2O → Glycolate + Phosphate  (cytosol)
   Genes: WP_044565749.1 or WP_044565869.1

70. Phosphomannomutase (PMANM), EC 5.4.2.8
   D-Mannose 1-phosphate ⇌ D-Mannose 6-phosphate  (cytosol)
   Genes: WP_044566282.1

71. Sucrose hydrolyzing enzyme (SUCR), EC 3.2.1.48
   H2O + Sucrose → D-Fructose + D-Glucose  (cytosol)
   Genes: WP_044567766.1

72. UDPglucose 4-epimerase (UDPG4E), EC 5.1.3.2
   UDPglucose ⇌ UDPgalactose  (cytosol)
   Genes: WP_044565128.1 or WP_044567627.1

73. Uridine hydrolase (URIH), EC 3.2.2.3
   H2O + Uridine → D-Ribose + Uracil  (cytosol)
   Genes: WP_044565168.1 or WP_044565810.1

74. Xylose isomerase (XYLI1), EC 5.3.1.5
   D-Xylose ⇌ D-Xylulose  (cytosol)
   Genes: WP_044565217.1

75. Xylulokinase (XYLK), EC 2.7.1.17
   ATP + D-Xylulose → ADP + H+ + D-Xylulose 5-phosphate  (cytosol)
   Genes: WP_044565218.1

Genes: WP_044565723.1, WP_044565333.1, WP_044567652.1, WP_094777106.1, WP_044565329.1, WP_044567111.1, WP_044565168.1, WP_044565810.1, WP_044565210.1, WP_044567481.1, WP_044567386.1, WP_044567109.1, WP_044566392.1, WP_044566210.1, WP_044565926.1, WP_044565780.1, WP_044565809.1, WP_044565332.1, WP_044566288.1, WP_044566275.1, WP_044567675.1, WP_044566240.1, WP_044565139.1, WP_044565056.1, WP_049944419.1, WP_044567329.1, WP_044565058.1, WP_044566766.1, WP_044565782.1, WP_044565867.1, WP_044565955.1, WP_084593752.1, WP_049944445.1, WP_044565854.1, WP_044565786.1, WP_044567766.1, WP_044565785.1, WP_044565244.1, WP_044565398.1, WP_044565534.1, WP_044565749.1, WP_044565869.1, WP_044565357.1, WP_044565800.1, WP_044566327.1, WP_044566282.1, WP_044565508.1, WP_044565616.1, WP_044565046.1, WP_044566706.1, WP_044565211.1, WP_044567753.1, WP_044565057.1, WP_044565128.1, WP_044567627.1, WP_044565217.1, WP_044565218.1